Glutathione biosynthesis in Cebus imitator

Class: Sulfur metabolism. Proteins placed by automatic annotation (unreviewed entries).

Sub-pathway: glutathione from L-cysteine and L-glutamate
Step 1 of 2: glutamate--cysteine ligase (EC 6.3.2.2). Genes: GCLC (A0A2K5PKP8)
  L-cysteine + L-glutamate + ATP = gamma-L-glutamyl-L-cysteine + ADP + phosphate + H(+) [RHEA:13285]
Step 2 of 2: glutathione synthase (EC 6.3.2.3). Genes: GSS (A0A2K5RKZ9)
  gamma-L-glutamyl-L-cysteine + glycine + ATP = glutathione + ADP + phosphate + H(+) [RHEA:13557]

Not placed at a step:
Other members. Genes: GCLM (A0A2K5PHD2)
